Mycobactin biosynthesis in Streptomyces nanshensis

Class: Siderophore biosynthesis. Proteins placed by automatic annotation (unreviewed entries).

Other members. Genes: AN218_25425 (A0A1E7KXZ4), AN218_11240 (A0A1E7L6M8), AN221_14245 (A0A1E7LUL3), AN221_02825 (A0A1E7M0D7)
